MapMan bin: Carbohydrate metabolism > sucrose metabolism > degradation > invertase activities > vacuolar/cell wall invertase inhibitor (VIF2)
Species: Arabidopsis thaliana
Database: MapMan bin assignment (MapMan store resource 532)
Identifier: 3.1.4.1.4
Parent bin: Carbohydrate metabolism > sucrose metabolism > degradation > invertase activities

Genes assigned to this bin (1):
- C/VIF2 (cell wall / vacuolar inhibitor of fructosidase 2)
